Organism: Brassica rapa
Source: MapMan bin assignment (PLAZA 5.0)

Genes assigned to this bin (1):
- BraA03t13613Z

MapMan bin: RNA biosynthesis > RNA polymerase II-dependent transcription > transcription elongation > PAF1C transcription initiation and elongation complex > component VIP6/CTR9
Identifier: 15.3.5.1.4
Parent bin: RNA biosynthesis > RNA polymerase II-dependent transcription > transcription elongation > PAF1C transcription initiation and elongation complex
